MapMan bin: RNA processing > RNA modification > tRNA methylation
Species: Fragaria vesca
Database: MapMan bin assignment (PLAZA 5.0)
Identifier: 16.5.7
Parent bin: RNA processing > RNA modification
Child terms with annotated genes: RNA processing > RNA modification > tRNA methylation > TRM6-TRM61 tRNA adenosine-methyltransferase complex (2); RNA processing > RNA modification > tRNA methylation > tRNA guanosine-methyltransferase (TRM5) (2); RNA processing > RNA modification > tRNA methylation > tRNA guanosine-methyltransferase (TRM10) (1); RNA processing > RNA modification > tRNA methylation > tRNA adenosine-methyltransferase (TRM13) (1); RNA processing > RNA modification > tRNA methylation > tRNA cytidine-methyltransferase (TRM140) (1); RNA processing > RNA modification > tRNA methylation > TRM7-TRM732/TRM734 tRNA cytidine/guanosine-methyltransferase complex (3); RNA processing > RNA modification > tRNA methylation > TRM8-TRM82 tRNA guanosine-methyltransferase complex (2); RNA processing > RNA modification > tRNA methylation > TRM9-TRM112 tRNA uridine-methyltransferase complex (2); RNA processing > RNA modification > tRNA methylation > TRM11-TRM112 tRNA guanosine-methyltransferase complex (2); RNA processing > RNA modification > tRNA methylation > tRNA guanosine-methyltransferase (TRM1) (1); RNA processing > RNA modification > tRNA methylation > tRNA uridine-methyltransferase (TRM2) (2); RNA processing > RNA modification > tRNA methylation > tRNA guanosine-methyltransferase (TRM3) (1); RNA processing > RNA modification > tRNA methylation > tRNA cytidine-methyltransferase (TRM4) (1)

RNA processing > RNA modification > tRNA methylation > TRM6-TRM61 tRNA adenosine-methyltransferase complex (2):
- FvH4_6g51011
- FvH4_2g38570

RNA processing > RNA modification > tRNA methylation > tRNA guanosine-methyltransferase (TRM5) (2):
FvH4_1g05380 FvH4_3g21210

RNA processing > RNA modification > tRNA methylation > tRNA guanosine-methyltransferase (TRM10) (1):
- FvH4_1g24140

RNA processing > RNA modification > tRNA methylation > tRNA adenosine-methyltransferase (TRM13) (1):
- FvH4_1g26500

RNA processing > RNA modification > tRNA methylation > tRNA cytidine-methyltransferase (TRM140) (1):
FvH4_2g31511

RNA processing > RNA modification > tRNA methylation > TRM7-TRM732/TRM734 tRNA cytidine/guanosine-methyltransferase complex (3):
FvH4_1g26470, FvH4_6g11910, FvH4_6g48870

RNA processing > RNA modification > tRNA methylation > TRM8-TRM82 tRNA guanosine-methyltransferase complex (2):
- FvH4_2g23260
- FvH4_2g36340

RNA processing > RNA modification > tRNA methylation > TRM9-TRM112 tRNA uridine-methyltransferase complex (2):
- FvH4_5g37330
- FvH4_5g38270

RNA processing > RNA modification > tRNA methylation > TRM11-TRM112 tRNA guanosine-methyltransferase complex (2):
- FvH4_5g37330
- FvH4_6g05370

RNA processing > RNA modification > tRNA methylation > tRNA guanosine-methyltransferase (TRM1) (1):
FvH4_6g46450

RNA processing > RNA modification > tRNA methylation > tRNA uridine-methyltransferase (TRM2) (2):
- FvH4_6g32800
- FvH4_3g32530

RNA processing > RNA modification > tRNA methylation > tRNA guanosine-methyltransferase (TRM3) (1):
FvH4_5g20370

RNA processing > RNA modification > tRNA methylation > tRNA cytidine-methyltransferase (TRM4) (1):
FvH4_1g20370
